A KEGG organism pathway
Organism: Theileria annulata (Eukaryotes > Protists > Alveolates > Apicomplexans)
Derived from the reference map by orthology, which does not show that the pathway is active here.

Reactions
- L-Selenomethionine => Selenomethionyl-tRNA(Met). ATP + L-Selenomethionine + tRNA(Met) <=> AMP + Diphosphate + Selenomethionyl-tRNA(Met) (R04773, EC 6.1.1.10). Catalysed by methionyl-tRNA synthetase: TA05325.
- Selenite => Hydrogen selenide. Hydrogen selenide + 3 NADP+ + 3 H2O <=> Selenite + 3 NADPH + 5 H+ (R03596, EC 1.8.1.9). Catalysed by thioredoxin reductase (NADPH): TA04645.
- Methylselenic acid => Methaneselenol. 2 NADPH + 2 H+ + Methylselenic acid <=> 2 NADP+ + 2 H2O + Methaneselenol (R09372, EC 1.8.1.9). Catalysed by thioredoxin reductase (NADPH): TA04645.

The pathway described above: Selenocompound metabolism - Theileria annulata
KEGG pathway tan00450
Class: Metabolism > Metabolism of other amino acids
